Organism: Ovis aries

Receptors in cell-cell communication lists:
1. GRIA4: listed by ConnectomeDB2025; inferred from the human pair; PMID 17610819
2. NPTXR: listed by ConnectomeDB2025; inferred from the human pair; PMID 9261167

Ligand: NPTX1